Organism: Pedobacter xixiisoli. Proteins placed by automatic annotation (unreviewed entries).

Sub-pathway: AMP from IMP
Step 1 of 2: adenylosuccinate synthase (EC 6.3.4.4). Genes: purA (SAMN06297358_0051, A0A285ZNK0)
  IMP + L-aspartate + GTP = N(6)-(1,2-dicarboxyethyl)-AMP + GDP + phosphate + 2 H(+) [RHEA:15753]
Step 2 of 2: adenylosuccinate lyase (EC 4.3.2.2). Genes: SAMN06297358_0802 (A0A285ZSS8)
  N(6)-(1,2-dicarboxyethyl)-AMP = fumarate + AMP [RHEA:16853]
  (2S)-2-[5-amino-1-(5-phospho-beta-D-ribosyl)imidazole-4-carboxamido]succinate = 5-amino-1-(5-phospho-beta-D-ribosyl)imidazole-4-carboxamide + fumarate [RHEA:23920]

Pathway: AMP biosynthesis via de novo pathway (purine metabolism) in Pedobacter xixiisoli.
